Organism: Fregata magnificens. Proteins placed by automatic annotation (unreviewed entries).

Other members. Genes: Dlst (FREMAG_R03653, A0A850VWE4)

Pathway: L-lysine degradation via saccharopine pathway (amino-acid degradation) in Fregata magnificens.
